A KEGG organism pathway
Organism: Sphingomonas nostoxanthinifaciens (Prokaryotes > Bacteria > Alphaproteobacteria > Sphingomonas)
The steps and any description are KEGG's general ones. This genome's genes are matched to them by orthology.
Only part of this genome's gene assignments is listed here.

## Reactions
* beta-D-Glucuronoside => D-Glucuronate. H2O + beta-D-Glucuronoside <=> D-Glucuronate + Alcohol (R01478, EC 3.2.1.31). Catalysed by beta-glucuronidase: K8P63_18660.
* L-Gulonate <=> L-Gulono-1,4-lactone. L-Gulono-1,4-lactone + H2O <=> L-Gulonate (R02933, EC 3.1.1.17). Catalysed by gluconolactonase: K8P63_16045.
* 2,5-Dioxopentanoate <=> 2-Oxoglutarate. 2,5-Dioxopentanoate + NADP+ + H2O <=> 2-Oxoglutarate + NADPH + H+ (R00264, EC 1.2.1.26). Catalysed by 2,5-dioxopentanoate dehydrogenase: K8P63_08540.

Name of this pathway: Ascorbate and aldarate metabolism - Sphingomonas nostoxanthinifaciens
KEGG pathway snos00053
Class: Metabolism > Carbohydrate metabolism
